Organism: Occultella aeris. Proteins placed by automatic annotation (unreviewed entries).

Sub-pathway: formate from pyruvate
Step 1 of 1: formate C-acetyltransferase (EC 2.3.1.54). Genes: pflB (HALOF300_05181, A0A7M4DSN3)
  formate + acetyl-CoA = pyruvate + CoA [RHEA:11844]

Pathway: pyruvate fermentation (fermentation) in Occultella aeris.
